# Coenzyme metabolism > iron-sulfur cluster assembly machinery > cytosolic CIA system

Organism: Oryza sativa Japonica Group
Source: MapMan bin assignment (MapMan store resource 541)

Coenzyme metabolism > iron-sulfur cluster assembly machinery > cytosolic CIA system > assembly phase (7):
- LOC112935988 (monothiol glutaredoxin-S11-like)
- LOC4324160 (NADPH-dependent diflavin oxidoreductase 1)
- LOC4325073 (protein BOLA2)
- LOC4329891 (cytosolic Fe-S cluster assembly factor NBP35)
- LOC4336210 (cytosolic Fe-S cluster assembly factor NBP35)
- LOC4337380 (anamorsin homolog 1-like)
- LOC9266719 (anamorsin homolog 2-like)

Coenzyme metabolism > iron-sulfur cluster assembly machinery > cytosolic CIA system > transfer phase (5):
LOC4334110, LOC4334287, LOC4336847, LOC4342544, LOC4342847

Identifier: 7.11.3
Parent bin: Coenzyme metabolism > iron-sulfur cluster assembly machinery
Child terms with annotated genes: Coenzyme metabolism > iron-sulfur cluster assembly machinery > cytosolic CIA system > assembly phase (7); Coenzyme metabolism > iron-sulfur cluster assembly machinery > cytosolic CIA system > transfer phase (5)
